MapMan bin: RNA processing > ribonuclease activities > RNA-dependent RNase P complex > component POP1
Species: Oryza sativa ssp. indica
Database: MapMan bin assignment (PLAZA 5.0)
Identifier: 16.6.3.1
Parent bin: RNA processing > ribonuclease activities > RNA-dependent RNase P complex

Genes assigned to this bin (1):
- OsR498G1120717200.01
